Pathway: Glycosylphosphatidylinositol (GPI)-anchor biosynthesis - Phaenicophaeus curvirostris (chestnut-breasted malkoha)
KEGG pathway pcur00563
Organism: Phaenicophaeus curvirostris (chestnut-breasted malkoha) (Eukaryotes > Animals > Birds > other Neoaves)
Derived from the reference map by orthology, which does not show that the pathway is active here.
Only part of this genome's gene assignments is listed here.
Class: Metabolism > Glycan biosynthesis and metabolism

Cell surface proteins can be attached to the cell membrane via the glycolipid structure called glycosylphosphatidylinositol (GPI) anchor. Hundreds of GPI-anchored proteins have been identified in many eukaryotes ranging from protozoa and fungi to mammals. All protein-linked GPI anchors share a common core structure, characterized by the substructure Man (a1-4) GlcN (a1-6) myo-inositol-1P-lipid. Biosynthesis of GPI anchors proceeds in three stages: (i) preassembly of a GPI precursor in the ER membrane, (ii) attachment of the GPI to the C-terminus of a newly synthesized protein in the lumen of the ER, and (iii) lipid remodeling and/or carbohydrate side-chain modifications in the ER and the Golgi. Defects of GPI anchor biosynthesis gene result in a genetic disorder, paroxysmal nocturnal hemoglobinuria.

## GPI-anchor remodeling (module M00983, partly present)
1. C22970 => C22971. C22970 + H2O <=> C22971 + Hexadecanoic acid (R13398, EC 3.-.-.-). Catalysed by GPI inositol-deacylase: PGAP1 (138722485).
2. C22971 => C22963. C22971 + H2O <=> C22963 + Ethanolamine phosphate (R13399, EC 3.1.-.-). Catalysed by ethanolamine phosphate phosphodiesterase: MPPE1 (138719005).
3. C22963 => C22964. C22963 + H2O <=> C22964 + Unsaturated fatty acid (R13394, EC 3.1.1.-). Catalysed by post-GPI attachment to proteins factor 3: PGAP3 (138731352).
4. C22964 => C22965. Reaction R13396.

## Further reactions
  1-Phosphatidyl-D-myo-inositol => (GlcNAc)1 (Ino-P)1. UDP-N-acetyl-D-glucosamine + 1-Phosphatidyl-D-myo-inositol <=> UDP + G00143 (R05916, EC 2.4.1.198). Catalysed by phosphatidylinositol N-acetylglucosaminyltransferase subunit A: PIGA (138730078); phosphatidylinositol N-acetylglucosaminyltransferase subunit H: PIGH (138721320); phosphatidylinositol N-acetylglucosaminyltransferase subunit C: PIGC (138723138); phosphatidylinositol N-acetylglucosaminyltransferase subunit Q: PIGQ (138727575).
  (GlcNAc)1 (Ino-P)1 => (GlcN)1 (Ino-P)1. G00143 + H2O <=> G00144 + Acetate (R05917, EC 3.5.1.89). Catalysed by N-acetylglucosaminylphosphatidylinositol deacetylase: PIGL (138729811).
  (GlcN)1 (Ino(acyl)-P)1 (Man)2 <=> (GlcN)1 (Ino(acyl)-P)1 (Man)2 (EtN)1 (P)1. G13128 + Phosphatidylethanolamine <=> G00148 + 1,2-Diacyl-sn-glycerol (R12351, EC 2.7.-.-). Catalysed by GPI ethanolamine phosphate transferase 1: PIGN (138718863).
  (GlcN)1 (Ino(acyl)-P)1 (Man)3 (EtN)1 (P)1 => (GlcN)1 (Ino(acyl)-P)1 (Man)3 (EtN)2 (P)2. Phosphatidylethanolamine + G00149 <=> 1,2-Diacyl-sn-glycerol + G13044 (R08107, EC 2.7.-.-). Catalysed by GPI ethanolamine phosphate transferase 2/3 subunit F: PIGF (138718262).
  (GlcN)1 (Ino(acyl)-P)1 (Man)3 (EtN)2 (P)2 => (GlcN)1 (Ino(acyl)-P)1 (Man)3 (EtN)3 (P)3. Phosphatidylethanolamine + G13044 <=> 1,2-Diacyl-sn-glycerol + G13152 (R12702, EC 2.7.-.-). Catalysed by GPI ethanolamine phosphate transferase 2/3 subunit F: PIGF; ethanolamine phosphate transferase 2 subunit G: PIGG (138733477).
  Dolichyl phosphate D-mannose + (GlcN)1 (Ino(acyl)-P)1 (Man)3 (EtN)1 (P)1 => (GlcN)1 (Ino(acyl)-P)1 (Man)4 (EtN)1 (P)1. Dolichyl phosphate D-mannose + G00149 <=> Dolichyl phosphate + G00140 (R07129, EC 2.4.1.-). Catalysed by GPI mannosyltransferase 4: PIGZ (138724527).
  (GlcN)1 (Ino(acyl)-P)1 (Man)4 (EtN)1 (P)1 + Phosphatidylethanolamine => (GlcN)1 (Ino(acyl)-P)1 (Man)4 (EtN)2 (P)2. Phosphatidylethanolamine + G00140 <=> 1,2-Diacyl-sn-glycerol + G00141 (R05923, EC 2.7.-.-). Catalysed by GPI ethanolamine phosphate transferase 2/3 subunit F: PIGF.
  (GlcN)1 (Ino(acyl)-P)1 (Man)4 (EtN)2 (P)2 + Phosphatidylethanolamine => (GlcN)1 (Ino(acyl)-P)1 (Man)4 (EtN)3 (P)3. Phosphatidylethanolamine + G00141 <=> 1,2-Diacyl-sn-glycerol + G00151 (R05924, EC 2.7.-.-). Catalysed by GPI ethanolamine phosphate transferase 2/3 subunit F: PIGF; ethanolamine phosphate transferase 2 subunit G: PIGG.
  C22972 => Hexadecanoic acid + C22966. C22972 + H2O <=> C22966 + Hexadecanoic acid (R12687, EC 3.-.-.-). Catalysed by GPI inositol-deacylase: PGAP1.
  C22966 => C22967. C22966 + H2O <=> C22967 + Unsaturated fatty acid (R13395, EC 3.1.1.-). Catalysed by post-GPI attachment to proteins factor 3: PGAP3.
  (GlcN)1 (Man)3 (EtN)2 (P)2 (protein)1 (Ino-P)1 => (GalNAc)1 (GlcN)1 (Man)3 (EtN)2 (P)2 (protein)1 (Ino-P)1. UDP-N-acetyl-D-galactosamine + G13046 <=> UDP + G13350 (R13390). Catalysed by post-GPI attachment to proteins factor 4: PGAP4 (138733184).

## Other genes on the map
  PIGK (138723628): GPI-anchor transamidase subunit K [K05290]
  PIGS (138729648): GPI-anchor transamidase subunit S [K05291]
  PIGT (138728458): GPI-anchor transamidase subunit T [K05292]
